Riboflavin metabolism in Aneurinibacillus tyrosinisolvens LL 002
Subsystem of EMBL GEMs Aneurinibacillus tyrosinisolvens LL 002, a genome-scale metabolic model of Aneurinibacillus tyrosinisolvens LL 002. It holds 3 reactions and 3 genes.
The model file names no subsystems; reactions are grouped by the subsystem or pathway that their identifiers have in BiGG, VMH, KEGG or MetaCyc, so a group may be only a fragment of its pathway.

1. ACP1 FMN (ACP1_FMN), EC 3.1.3.2
   FMN + H2O → Phosphate + Riboflavin  (cytosol)
   Genes: WP_052947773.1

2. GTP cyclohydrolase II (GTPCII)
   GTP + 3 H2O → Formate + 2 H+ + Diphosphate + 2 5 Diamino 6 hydroxy 4 5 phosphoribosylamino pyrimidine  (cytosol)
   Genes: WP_052947698.1

3. Diaminohydroxyphosphoribosylaminopyrimidine deaminase (DHPPDA)
   H+ + H2O + 2 5 Diamino 6 hydroxy 4 5 phosphoribosylamino pyrimidine → 5-Amino-6-(5'-phosphoribosylamino)uracil + Ammonium  (cytosol)
   Genes: WP_047152719.1

Genes: WP_052947773.1, WP_047152719.1, WP_052947698.1